# Nucleotide excision repair - Stenotrophomonas aracearum
KEGG pathway sarc03420
Organism: Stenotrophomonas aracearum (Prokaryotes > Bacteria > other Gammaproteobacteria > Stenotrophomonas)
Genes are placed on KEGG's reference pathway by orthology. The organism may not use every step.
Only part of this genome's gene assignments is listed here.
Class: Genetic Information Processing > Replication and repair

Nucleotide excision repair (NER) is a mechanism to recognize and repair bulky DNA damage caused by compounds, environmental carcinogens, and exposure to UV-light. In humans hereditary defects in the NER pathway are linked to at least three diseases: xeroderma pigmentosum (XP), Cockayne syndrome (CS), and trichothiodystrophy (TTD). The repair of damaged DNA involves at least 30 polypeptides within two different sub-pathways of NER known as transcription-coupled repair (TCR-NER) and global genome repair (GGR-NER). TCR refers to the expedited repair of lesions located in the actively transcribed strand of genes by RNA polymerase II (RNAP II). In GGR-NER the first step of damage recognition involves XPC-hHR23B complex together with XPE complex (in prokaryotes, uvrAB complex). The following steps of GGR-NER and TCR-NER are similar.

## Genes
ligA (PDM28_11870): DNA ligase (NAD+) [K01972; EC 6.5.1.2]
polA (PDM28_18705): DNA polymerase I [K02335; EC 2.7.7.7]
uvrD (PDM28_18740): ATP-dependent DNA helicase UvrD/PcrA/SRS2 [K03657; EC 5.6.2.4]
uvrB (PDM28_07010): excinuclease ABC subunit B [K03702]
uvrC (PDM28_07055): excinuclease ABC subunit C [K03703]
mfd (PDM28_06120): transcription-repair coupling factor (superfamily II helicase) [K03723; EC 5.6.2.4]
